# Carbon fixation in photosynthetic organisms - Tamlana sp. s12
KEGG pathway tay00710
Organism: Tamlana sp. s12 (Prokaryotes > Bacteria > Bacteroidota > Tamlana)
Projected from a reference pathway through KEGG orthologs, so not all of it need apply to this organism.
Class: Metabolism > Energy metabolism

## CAM (Crassulacean acid metabolism), dark (module M00168, complete in this genome)
(1) Phosphoenolpyruvate + CO2 => Oxaloacetate. Orthophosphate + Oxaloacetate <=> H2O + Phosphoenolpyruvate + CO2 (R00345, EC 4.1.1.31). Catalysed by phosphoenolpyruvate carboxylase: JJL45_01380.
(2) Oxaloacetate => (S)-Malate. (S)-Malate + NAD+ <=> Oxaloacetate + NADH + H+ (R00342, EC 1.1.1.37). Catalysed by malate dehydrogenase: mdh (JJL45_05975).

## Reductive pentose phosphate cycle (Calvin cycle) (module M00165, partly present)
(1) CO2 + D-Ribulose 1,5-bisphosphate => 3-Phospho-D-glycerate. Reaction R00024. No gene is listed for this step.
(2) 3-Phospho-D-glycerate => 3-Phospho-D-glyceroyl phosphate. ATP + 3-Phospho-D-glycerate <=> ADP + 3-Phospho-D-glyceroyl phosphate (R01512, EC 2.7.2.3). Catalysed by phosphoglycerate kinase: JJL45_03250.
(3) 3-Phospho-D-glyceroyl phosphate => D-Glyceraldehyde 3-phosphate. D-Glyceraldehyde 3-phosphate + Orthophosphate + NAD+ <=> 3-Phospho-D-glyceroyl phosphate + NADH + H+ (R01061, EC 1.2.1.12). Catalysed by glyceraldehyde 3-phosphate dehydrogenase (phosphorylating): gap (JJL45_06825), gap (JJL45_09985), JJL45_13125.
(4) D-Glyceraldehyde 3-phosphate <=> Glycerone phosphate (R01015, EC 5.3.1.1). Catalysed by triosephosphate isomerase (TIM): JJL45_14255.
(5) D-Glyceraldehyde 3-phosphate + Glycerone phosphate => D-Fructose 1,6-bisphosphate. D-Fructose 1,6-bisphosphate <=> Glycerone phosphate + D-Glyceraldehyde 3-phosphate (R01068, EC 4.1.2.13). Catalysed by fructose-bisphosphate aldolase, class II: fbaA (JJL45_14810).
(6) D-Fructose 1,6-bisphosphate => D-Fructose 6-phosphate. D-Fructose 1,6-bisphosphate + H2O <=> D-Fructose 6-phosphate + Orthophosphate (R00762, EC 3.1.3.11). Catalysed by fructose-1,6-bisphosphatase I: fbp (JJL45_01420).
(7) D-Fructose 6-phosphate + D-Glyceraldehyde 3-phosphate <=> D-Erythrose 4-phosphate + D-Xylulose 5-phosphate (R01067, EC 2.2.1.1). Catalysed by transketolase: JJL45_04785.
(8) D-Erythrose 4-phosphate + Glycerone phosphate => Sedoheptulose 1,7-bisphosphate. Sedoheptulose 1,7-bisphosphate <=> Glycerone phosphate + D-Erythrose 4-phosphate (R01829, EC 4.1.2.13). Catalysed by fructose-bisphosphate aldolase, class II: fbaA.
(9) From the product of step 7: D-Erythrose 4-phosphate + D-Fructose 6-phosphate => Sedoheptulose 7-phosphate + D-Glyceraldehyde 3-phosphate. Sedoheptulose 7-phosphate + D-Glyceraldehyde 3-phosphate <=> D-Erythrose 4-phosphate + D-Fructose 6-phosphate (R08575, EC 2.2.1.2). Catalysed by transaldolase: fsa (JJL45_04790).
(10) From the product of step 8: Sedoheptulose 1,7-bisphosphate => Sedoheptulose 7-phosphate. Reaction R01845. No gene is listed for this step.
(11) Sedoheptulose 7-phosphate + D-Glyceraldehyde 3-phosphate <=> D-Ribose 5-phosphate + D-Xylulose 5-phosphate (R01641, EC 2.2.1.1). Catalysed by transketolase: JJL45_04785.
(12) D-Ribose 5-phosphate <=> D-Ribulose 5-phosphate (R01056, EC 5.3.1.6). Catalysed by ribose 5-phosphate isomerase B: JJL45_03025.
(13) From the product of step 11: D-Xylulose 5-phosphate => D-Ribulose 5-phosphate. D-Ribulose 5-phosphate <=> D-Xylulose 5-phosphate (R01529, EC 5.1.3.1). Catalysed by ribulose-phosphate 3-epimerase: JJL45_14860.
(14) D-Ribulose 5-phosphate => D-Ribulose 1,5-bisphosphate. Reaction R01523. No gene is listed for this step.

## Further reactions
Oxaloacetate => Phosphoenolpyruvate. ATP + Oxaloacetate <=> ADP + Phosphoenolpyruvate + CO2 (R00341, EC 4.1.1.49). Catalysed by phosphoenolpyruvate carboxykinase (ATP): pckA (JJL45_00585).
(S)-Malate <=> Pyruvate + CO2. (S)-Malate + NADP+ <=> Pyruvate + CO2 + NADPH + H+ (R00216, EC 1.1.1.40). Catalysed by malate dehydrogenase (oxaloacetate-decarboxylating)(NADP+): JJL45_01825.

## Modules complete in this genome
CAM (Crassulacean acid metabolism), dark (M00168)
